EMBL GEMs Anaerobranca californiensis DSM 14826: Butanoate metabolism
Organism: Anaerobranca californiensis DSM 14826
3 reactions and 2 genes.
The model file names no subsystems; reactions are grouped by the subsystem or pathway that their identifiers have in BiGG, VMH, KEGG or MetaCyc, so a group may be only a fragment of its pathway.

reaction | equation | compartment | EC | gene rule | PMID
Butyrate kinase | ATP + Butyrate (n-C4:0) -> ADP + Butanoyl phosphate | cytosol | 2.7.2.7 | WP_072905746.1 | -
Phosphate butyryltransferase | Butanoyl-CoA + Phosphate <-> CoA + Butanoyl phosphate | cytosol | 2.3.1.19 | WP_072905750.1 | -
HCO3 equilibration reaction | CO2 + H2O <-> H+ + Bicarbonate | cytosol | 4.2.1.1 | none (spontaneous) | -

Genes: WP_072905746.1, WP_072905750.1